Aromatic Compound degradation in Humibacter albus DSM 18994
Subsystem of EMBL GEMs Humibacter albus DSM 18994, a genome-scale metabolic model of Humibacter albus DSM 18994. It holds 9 reactions and 1 gene.
The model file names no subsystems; reactions are grouped by the subsystem or pathway that their identifiers have in BiGG, VMH, KEGG or MetaCyc, so a group may be only a fragment of its pathway.

1. Benzyl alcohol dehydrogenase, EC 1.1.1.90
   NAD+ + Benzyl alcohol <-> H+ + NADH + Benzaldehyde  (cytosol)

2. Benzaldehyde dehydrogenase, EC 1.2.1.29
   H2O + NAD+ + Benzaldehyde -> 2 H+ + NADH + Benzoate  (cytosol)
   Genes: WP_026939958.1

3. Succinyl:benzoate CoA transferase
   4 H+ + Succinyl-CoA + Benzoate <-> Succinate + Benzoyl-CoA  (cytosol)

4. Benzoylsuccinyl-CoA thiolase
   CoA + 4 H+ + O-Succinylbenzoyl-CoA <-> Succinyl-CoA + Benzoyl-CoA  (cytosol)

5. Benzylsuccinate CoA-transferase, EC 2.8.3.15
   Succinyl-CoA + Benzylsuccinate <-> Succinate + Benzylsuccinyl-CoA  (cytosol)

6. Benzylsuccinyl-CoA dehydrogenase
   FADH2 + E-Phenylitaconyl-CoA -> FAD + Benzylsuccinyl-CoA  (cytosol)

7. Benzylsuccinate synthase, EC 4.1.99.11
   Fumarate + Toluene <-> Benzylsuccinate  (cytosol)

8. Phenylitaconyl-CoA hydratase, EC 4.2.1.-
   H2O + E-Phenylitaconyl-CoA <-> (Hydroxymethylphenyl)succinyl-CoA  (cytosol)

9. 2-[hydroxy(phenyl)methyl]-succinyl-CoA dehydrogenase
   NAD+ + (Hydroxymethylphenyl)succinyl-CoA <-> H+ + NADH + O-Succinylbenzoyl-CoA  (cytosol)